L-serine biosynthesis in Sulfurospirillum halorespirans DSM 13726

Class: Amino-acid biosynthesis. Proteins placed by automatic annotation (unreviewed entries).

Sub-pathway: L-serine from 3-phospho-D-glycerate
Step 1 of 3: phosphoglycerate dehydrogenase (EC 1.1.1.95); 2-oxoglutarate reductase (EC 1.1.1.399). Genes: SHALO_0804 (A0A1D7THY3)
  (2R)-3-phosphoglycerate + NAD(+) = 3-phosphooxypyruvate + NADH + H(+) [RHEA:12641]
  (R)-2-hydroxyglutarate + NAD(+) = 2-oxoglutarate + NADH + H(+) [RHEA:49612]
Step 3 of 3: phosphoserine phosphatase (EC 3.1.3.3). Genes: SHALO_0250 (A0A1D7TGC7)
  O-phospho-D-serine + H2O = D-serine + phosphate [RHEA:24873]
  O-phospho-L-serine + H2O = L-serine + phosphate [RHEA:21208]
